Glyoxylate and dicarboxylate metabolism - Maioricimonas rarisocia
KEGG pathway mri00630
Organism: Maioricimonas rarisocia (Prokaryotes > Bacteria > Planctomycetota > Maioricimonas)
Genes are placed on KEGG's reference pathway by orthology. The organism may not use every step.
Class: Metabolism > Carbohydrate metabolism

Glyoxylate cycle (module M00012, partly present):
(1) Acetyl-CoA + Oxaloacetate <=> Citrate. Citrate + CoA <=> Acetyl-CoA + H2O + Oxaloacetate (R00351, EC 2.3.3.1, 2.3.3.5). Catalysed by citrate synthase: pcsA (Mal4_25960); 2-methylcitrate synthase: citZ (Mal4_45150).
(2) Citrate <=> cis-Aconitate. Citrate <=> cis-Aconitate + H2O (R01325, EC 4.2.1.3). Catalysed by aconitate hydratase: acn (Mal4_15300).
(3) cis-Aconitate <=> Isocitrate. Isocitrate <=> cis-Aconitate + H2O (R01900, EC 4.2.1.3). Catalysed by aconitate hydratase: acn.
(4) Isocitrate => Glyoxylate. Reaction R00479. No gene is listed for this step.
(5) Acetyl-CoA + Glyoxylate => (S)-Malate. Reaction R00472 or R00473 then R10612. No gene is listed for this step.
(6) (S)-Malate <=> Oxaloacetate. (S)-Malate + NAD+ <=> Oxaloacetate + NADH + H+ (R00342, EC 1.1.1.37). Catalysed by malate dehydrogenase: mdh (Mal4_25770).

Further reactions:
  2-Phosphoglycolate => Glycolate. 2-Phosphoglycolate + H2O <=> Glycolate + Orthophosphate (R01334, EC 3.1.3.18). Catalysed by phosphoglycolate phosphatase: gph_1 (Mal4_20350), gph_5 (Mal4_55060).
  Glycolate + Oxygen <=> Glyoxylate + Hydrogen peroxide (R00475, EC 1.1.3.15). Catalysed by glycolate dehydrogenase FAD-linked subunit: Mal4_22650; glycolate dehydrogenase FAD-binding subunit: Mal4_24190; glycolate dehydrogenase iron-sulfur subunit: lutA_1 (Mal4_24180).
  Glyoxylate + L-Glutamate => 2-Oxoglutarate + Glycine. Glycine + 2-Oxoglutarate <=> Glyoxylate + L-Glutamate (R00372, EC 2.6.1.44, 2.6.1.-). Catalysed by alanine-glyoxylate transaminase / serine-glyoxylate transaminase / serine-pyruvate transaminase: pucG (Mal4_34400); 2-aminoadipate transaminase: lysN (Mal4_36070).
  Glyoxylate => Glycine. L-Alanine + Glyoxylate <=> Pyruvate + Glycine (R00369, EC 2.6.1.44, 2.6.1.-). Catalysed by alanine-glyoxylate transaminase / serine-glyoxylate transaminase / serine-pyruvate transaminase: pucG; 2-aminoadipate transaminase: lysN.
  Glycine => L-Serine. 5,10-Methylenetetrahydrofolate + Glycine + H2O <=> Tetrahydrofolate + L-Serine (R00945, EC 2.1.2.1). Catalysed by glycine hydroxymethyltransferase: glyA (Mal4_09180).
  L-Serine + Glyoxylate <=> Hydroxypyruvate + Glycine (R00588, EC 2.6.1.45). Catalysed by alanine-glyoxylate transaminase / serine-glyoxylate transaminase / serine-pyruvate transaminase: pucG.
  Hydroxypyruvate => D-Glycerate. D-Glycerate + NAD+ <=> Hydroxypyruvate + NADH + H+ (R01388, EC 1.1.1.26). Catalysed by glyoxylate reductase: ghrB (Mal4_42880).
  Glycine => Ammonia. Glycine + Tetrahydrofolate + NAD+ <=> 5,10-Methylenetetrahydrofolate + Ammonia + CO2 + NADH + H+ (R01221, EC 1.4.1.27). Catalysed by glycine cleavage system P protein (glycine dehydrogenase) subunit 1: gcvPA (Mal4_30090); glycine cleavage system P protein (glycine dehydrogenase) subunit 2: gcvPB (Mal4_30080); dihydrolipoyl dehydrogenase: lpd3 (Mal4_26920), lpdA (Mal4_41210); glycine cleavage system T protein (aminomethyltransferase): gcvT_2 (Mal4_42540); glycine cleavage system H protein: gcvH_1 (Mal4_16190), gcvH_2 (Mal4_30100).
  Formate <=> CO2. Formate + NAD+ <=> H+ + CO2 + NADH (R00519, EC 1.17.1.9). Catalysed by formate dehydrogenase major subunit: fdhF_1 (Mal4_22700); formate dehydrogenase beta subunit: nqo1 (Mal4_00820).
  Glycolate => Glyoxylate. Glycolate + Acceptor <=> Glyoxylate + Reduced acceptor (R00476, EC 1.1.99.14). Catalysed by glycolate dehydrogenase FAD-linked subunit: Mal4_22650; glycolate dehydrogenase FAD-binding subunit: Mal4_24190; glycolate dehydrogenase iron-sulfur subunit: lutA_1.
  Glycolate <=> Glyoxylate. Glycolate + NAD+ <=> Glyoxylate + NADH + H+ (R00717, EC 1.1.1.26). Catalysed by glyoxylate reductase: ghrB.
  L-Glutamate => L-Glutamine. ATP + L-Glutamate + Ammonia <=> ADP + Orthophosphate + L-Glutamine (R00253, EC 6.3.1.2). Catalysed by glutamine synthetase: glnA_1 (Mal4_32360), glnA_2 (Mal4_32940), glnA_3 (Mal4_52200).
  Hydroxypyruvate <=> 2-Hydroxy-3-oxopropanoate (R01394, EC 5.3.1.22). Catalysed by hydroxypyruvate isomerase: hyi_2 (Mal4_19220).
  D-Glycerate => 2-Phospho-D-glycerate. D-Glycerate + ATP <=> 2-Phospho-D-glycerate + ADP (R08572, EC 2.7.1.165). Catalysed by glycerate 2-kinase: ttuD (Mal4_17590).
  Acetate => Acetyl-CoA. ATP + Acetate + CoA <=> AMP + Diphosphate + Acetyl-CoA (R00235, EC 6.2.1.1). Catalysed by acetyl-CoA synthetase: acsA (Mal4_15720).
  4-Hydroxy-2-oxoglutarate <=> Pyruvate + Glyoxylate (R00470, EC 4.1.3.42). Catalysed by 2-dehydro-3-deoxyphosphogluconate aldolase / (4S)-4-hydroxy-2-oxoglutarate aldolase: kdgA (Mal4_43780).
  N-Formylderivatives => Formate. 10-Formyltetrahydrofolate + H2O <=> Formate + Tetrahydrofolate (R00944, EC 3.5.1.10). Catalysed by formyltetrahydrofolate deformylase: purU (Mal4_43350).

Compounds on the reference map, across all species:
Oxygen; CO2; Ammonia; Pyruvate; Acetyl-CoA; L-Glutamate; 2-Oxoglutarate; Hydrogen peroxide; Acetate; Oxaloacetate; Glycine; Succinate; Glyoxylate; Formate; L-Glutamine; L-Serine; Succinyl-CoA; Propanoyl-CoA; Glycerone phosphate; Butanoyl-CoA; (S)-Malate; Citrate; Glycolate; Hydroxypyruvate; 3-Phospho-D-glycerate; Oxalate; D-Glycerate; Glycolaldehyde; Isocitrate; Oxalyl-CoA; Acetoacetyl-CoA; cis-Aconitate; meso-Tartaric acid; 2-Phospho-D-glycerate; (S)-Methylmalonyl-CoA; Formyl-CoA; Crotonoyl-CoA; Pentanoyl-CoA; (R,R)-Tartaric acid; Dihydroxyfumarate; 2-Phosphoglycolate; 4-Hydroxy-2-oxoglutarate; 2-Hydroxy-3-oxopropanoate; D-Ribulose 1,5-bisphosphate; (R)-Methylmalonyl-CoA; Ethylene glycol; Mesaconate; 3-Ethylmalate; 3-Oxalomalate; 3-Propylmalate; Formyl phosphate; 2-Hydroxy-3-oxoadipate; 2-Hydroxy-3-oxosuccinate; trans-2,3-Epoxysuccinate; (R)-3-Hydroxybutanoyl-CoA; L-threo-3-Methylaspartate; L-Malyl-CoA; L-erythro-3-Methylmalyl-CoA; 2-Methylfumaryl-CoA; N-Formylderivatives; (2S)-Ethylmalonyl-CoA; (2S)-Methylsuccinyl-CoA; (2R)-Ethylmalonyl-CoA; D-Ribulose 1-phosphate

Modules complete in this genome:
  Glycine cleavage system (M00621)

Related pathways:
  Glycolysis / Gluconeogenesis; Citrate cycle (TCA cycle); Pentose phosphate pathway; Ascorbate and aldarate metabolism; Fatty acid degradation; Purine metabolism; Alanine, aspartate and glutamate metabolism; Glycine, serine and threonine metabolism; Pyruvate metabolism; Carbon fixation by Calvin cycle; Vitamin B6 metabolism; Nitrogen metabolism
